A KEGG organism pathway
Organism: Nakaseomyces glabratus (Eukaryotes > Fungi > Ascomycetes > Saccharomycetes)
Derived from the reference map by orthology, which does not show that the pathway is active here.

[Interactions and regulation (reference wiring, genes placed by orthology)]
- GVI51_H01353 activates GVI51_M12551 group (GVI51_M12551, GVI51_L05247, GVI51_G04697, GVI51_K06941, GVI51_F00385, GVI51_K01441, GVI51_G07777).
- GVI51_G02673 inhibits GVI51_F03729/GVI51_M01617 by phosphorylation.
- GVI51_H01353 activates GVI51_M12551 group.

[Genes]
- GVI51_F04895 (2887791): uncharacterized protein [K04393]
- RHO1 (2888920): RHO1 [K04513]
- GVI51_G02673 (2888285): uncharacterized protein [K06685]
- GVI51_F03729 (2887858): uncharacterized protein [K09448]
- GVI51_M01617 (2891189): uncharacterized protein [K09448]
- RAS1 (2886566): RAS1 [K07827]
- GVI51_J04125 (2889654): uncharacterized protein [K04371; EC 2.7.11.24]
- GVI51_K04015 (2890046): uncharacterized protein [K04371; EC 2.7.11.24]
- GVI51_L06127 (2890756): BMH1(B) [K06630]
- GVI51_L12001 (2890956): BMH1(A) [K06630]
- GVI51_H01353 (2888670): uncharacterized protein [K05749]
- GVI51_K01441 (2890020): uncharacterized protein [K17260]
- GVI51_F00385 (2887664): uncharacterized protein [K18584]
- GVI51_K06941 (2890391): uncharacterized protein [K05757]
- GVI51_G07777 (2888321): uncharacterized protein [K05758]
- GVI51_G04697 (2888300): uncharacterized protein [K05756]
- GVI51_L05247 (2890788): uncharacterized protein [K05755]
- GVI51_M12551 (2891441): uncharacterized protein [K05754]
- GVI51_C01265 (2886854): uncharacterized protein [K06269; EC 3.1.3.16]
- GVI51_F02937 (2887835): uncharacterized protein [K06269; EC 3.1.3.16]
- GVI51_H04697 (2888684): uncharacterized protein [K06269; EC 3.1.3.16]
- GLC7 (2890334): GLC7 [K06269; EC 3.1.3.16]
- HOG1 (2891247): HOG1 [K04441; EC 2.7.11.24]
- GVI51_K03333 (2890177): uncharacterized protein [K10356]
- MYO3 (2890383): MYO3 [K10356]

This pathway is Cadherin signaling - Nakaseomyces glabratus.
KEGG pathway cgr04519
